A KEGG organism pathway
Organism: Pseudomonas fluorescens SBW25 (Prokaryotes > Bacteria > other Gammaproteobacteria > Pseudomonas)
Genes are placed on KEGG's reference pathway by orthology. The organism may not use every step.

Reactions:
- Trinitrotoluene => 4-Hydroxylamino-2,6-dinitrotoluene. Trinitrotoluene + 2 NADPH + 2 H+ <=> 4-Hydroxylamino-2,6-dinitrotoluene + 2 NADP+ + H2O (R08014, EC 1.-.-.-). Catalysed by N-ethylmaleimide reductase: PFLU_2399, PFLU_3172, PFLU_3335.
- Trinitrotoluene => 4-Hydroxylamino-2,6-dinitrotoluene. Trinitrotoluene + 2 NADH + 2 H+ <=> 4-Hydroxylamino-2,6-dinitrotoluene + 2 NAD+ + H2O (R08017, EC 1.-.-.-). Catalysed by N-ethylmaleimide reductase: PFLU_2399, PFLU_3172, PFLU_3335.
- Trinitrotoluene => 2-Hydroxylamino-4,6-dinitrotoluene. Trinitrotoluene + 2 NADH + 2 H+ <=> 2-Hydroxylamino-4,6-dinitrotoluene + 2 NAD+ + H2O (R08042, EC 1.-.-.-). Catalysed by N-ethylmaleimide reductase: PFLU_2399, PFLU_3172, PFLU_3335.

Compounds on the reference map, across all species:
4-Cresol; (S)-Methylmalonate semialdehyde; 2,4-Dinitrotoluene; 2,4-Diaminotoluene; Trinitrotoluene; 4-Hydroxylamino-2,6-dinitrotoluene; 2-Hydroxylamino-4,6-dinitrotoluene; 4-Amino-2,6-dinitrotoluene; 2-Amino-4,6-dinitrotoluene; 2,4-Diamino-6-nitrotoluene; 2,6-Diamino-4-nitrotoluene; 2-Amino-4-nitrotoluene; 2,4-Diamino-6-hydroxylaminotoluene; 2,4,6-Triaminotoluene; 2,4,6-Trihydroxytoluene; 2,4-Dihydroxylamino-6-nitrotoluene; 4-Amino-2-hydroxylamino-6-nitrotoluene; 4,4',6,6'-Tetranitro-2,2'-azoxytoluene; 2,4',6,6'-Tetranitro-2',4-azoxytoluene; 2,2',6,6'-Tetranitro-4,4'-azoxytoluene; 2-Amino-5-hydroxyl-4-hydroxylamino-6-nitrotoluene; 4-Acetamido-2-amino-6-nitrotoluene; 4-Methyl-5-nitrocatechol; 2-Hydroxy-5-methylquinone; 2,4,5-Trihydroxytoluene; cis,cis-2,4-Dihydroxy-5-methyl-6-oxo-2,4-hexadienoate; 4-Amino-2-nitrotoluene

This pathway is Nitrotoluene degradation - Pseudomonas fluorescens SBW25.
KEGG pathway pfs00633
Class: Metabolism > Xenobiotics biodegradation and metabolism

Related pathways:
- Valine, leucine and isoleucine degradation; Toluene degradation
